One subsystem of EMBL GEMs Leadbetterella byssophila DSM 17132, a genome-scale metabolic model of Leadbetterella byssophila DSM 17132: 6 reactions and 5 genes.
The model file names no subsystems; reactions are grouped by the subsystem or pathway that their identifiers have in BiGG, VMH, KEGG or MetaCyc, so a group may be only a fragment of its pathway.

reaction | equation | compartment | EC | gene rule | PMID
Alpha-glucuronidase, de-branching xylan | H2O + Xylan (4 backbone units, 1 glcur side chain) <=> D-Glucuronate + Xylotetraose | cytosol | - | WP_013409045.1 | -
Exo-xylosidase | 3 H2O + Xylotetraose <=> 4 D-Xylose | cytosol | - | WP_013407116.1 or WP_013408030.1 | -
Exo-xylosidase | 2 H2O + Xylotriose <=> 3 D-Xylose | cytosol | - | WP_013407116.1 or WP_013408030.1 | -
Exo-xylosidase | H2O + Xylobiose <=> 2 D-Xylose | cytosol | - | WP_013407116.1 or WP_013408030.1 | -
Xylanase (endo-acting) (extracellular) | H2O + Xylan (12 backbone units, 3 glcur side chain) => Xylan (4 backbone units, 1 glcur side chain) + Xylan (8 backbone units, 2 glcur side chain) | extracellular space | - | WP_013409048.1 or WP_041823551.1 | -
Xylanase (endo-acting) (extracellular) | H2O + Xylan (8 backbone units, 2 glcur side chain) => 2 Xylan (4 backbone units, 1 glcur side chain) | extracellular space | - | WP_013409048.1 or WP_041823551.1 | -

Subsystem: Xylan Metabolism